Organism: Trichlorobacter thiogenes. Proteins placed by automatic annotation (unreviewed entries).

Sub-pathway: UDP-N-acetyl-alpha-D-glucosamine from N-acetyl-alpha-D-glucosamine 1-phosphate
Step 1 of 1: UDP-N-acetylglucosamine diphosphorylase (EC 2.7.7.23); glucosamine-1-phosphate N-acetyltransferase (EC 2.3.1.157). Genes: glmU (SAMN02745119_02301, A0A1T4Q8J9)
  N-acetyl-alpha-D-glucosamine 1-phosphate + UTP + H(+) = UDP-N-acetyl-alpha-D-glucosamine + diphosphate [RHEA:13509]
  alpha-D-glucosamine 1-phosphate + acetyl-CoA = N-acetyl-alpha-D-glucosamine 1-phosphate + CoA + H(+) [RHEA:13725]

Pathway: UDP-N-acetyl-alpha-D-glucosamine biosynthesis (nucleotide-sugar biosynthesis) in Trichlorobacter thiogenes.
